# Solute transport > carrier-mediated transport > APC superfamily > AAAP family > amino acid transporter (LHT)

Organism: Glycine max
Source: MapMan bin assignment (PLAZA 5.0)

Genes assigned to this bin (20):
- Glyma.05G045600
- LOC100778888 (lysine histidine transporter-like 8)
- LOC100793408 (lysine histidine transporter-like 8)
- LOC100795322 (lysine histidine transporter-like 5)
- LOC100788860 (lysine histidine transporter-like 8)
- LOC100790838 (lysine histidine transporter 1)
- Glyma.18G009400
- LOC100819119 (lysine histidine transporter 1)
- LOC100804680 (lysine histidine transporter 1)
- LOC100797211 (lysine histidine transporter-like 6)
- Glyma.11G247800
- LOC100819452 (amino acid transporter protein)
- LOC100814094 (lysine histidine transporter 2)
- Glyma.19G084200
- LOC100791368 (lysine histidine transporter 1)
- LOC100815493 (lysine histidine transporter-like 6)
- LOC100801117 (lysine histidine transporter-like 6)
- LOC100816862 (lysine histidine transporter-like 8)
- LOC100500076 (lysine histidine transporter-like 8)
- LOC100817315 (lysine histidine transporter-like 8)

Identifier: 24.2.3.4.2
Parent bin: Solute transport > carrier-mediated transport > APC superfamily > AAAP family
